Pathway: O-Antigen nucleotide sugar biosynthesis - Ahniella affigens
KEGG pathway xba00541
Organism: Ahniella affigens (Prokaryotes > Bacteria > other Gammaproteobacteria > Ahniella)
Genes are placed on KEGG's reference pathway by orthology. The organism may not use every step.
Class: Metabolism > Glycan biosynthesis and metabolism

## dTDP-L-Rha biosynthesis, Glc-1P => dTDP-L-Rha (module M00793, complete in this genome)
1. D-Glucose 1-phosphate => dTDP-glucose. dTTP + D-Glucose 1-phosphate <=> Diphosphate + dTDP-glucose (R02328, EC 2.7.7.24). Catalysed by glucose-1-phosphate thymidylyltransferase: rfbA (C7S18_15460).
2. dTDP-glucose => dTDP-4-oxo-6-deoxy-D-glucose. dTDP-glucose <=> dTDP-4-oxo-6-deoxy-D-glucose + H2O (R06513, EC 4.2.1.46). Catalysed by dTDP-glucose 4,6-dehydratase: rfbB (C7S18_15465).
3. dTDP-4-oxo-6-deoxy-D-glucose <=> dTDP-4-dehydro-beta-L-rhamnose (R06514, EC 5.1.3.13). Catalysed by dTDP-4-dehydrorhamnose 3,5-epimerase: rfbC (C7S18_15455).
4. dTDP-4-dehydro-beta-L-rhamnose => dTDP-L-rhamnose. dTDP-L-rhamnose + NADP+ <=> dTDP-4-dehydro-beta-L-rhamnose + NADPH + H+ (R02777, EC 1.1.1.133). Catalysed by dTDP-4-dehydrorhamnose reductase: rfbD (C7S18_15450).

## GDP-L-Fuc biosynthesis, GDP-Man => GDP-L-Fuc (module M01016, complete in this genome)
1. GDP-mannose => GDP-4-dehydro-6-deoxy-D-mannose. GDP-mannose <=> GDP-4-dehydro-6-deoxy-D-mannose + H2O (R00888, EC 4.2.1.47). Catalysed by GDPmannose 4,6-dehydratase: gmd (C7S18_09205).
2. GDP-4-dehydro-6-deoxy-D-mannose => GDP-L-fucose. GDP-L-fucose + NADP+ <=> GDP-4-dehydro-6-deoxy-D-mannose + NADPH + H+ (R05692, EC 1.1.1.271). Catalysed by GDP-L-fucose synthase: C7S18_09200.

## UDP-GalNAcA biosynthesis, UDP-GlcNAc => UDP-GalNAcA (module M01036, partly present)
1. UDP-N-acetyl-alpha-D-glucosamine => UDP-N-acetyl-2-amino-2-deoxy-D-glucuronate. UDP-N-acetyl-alpha-D-glucosamine + 2 NAD+ + H2O <=> UDP-N-acetyl-2-amino-2-deoxy-D-glucuronate + 2 NADH + 2 H+ (R00421, EC 1.1.1.136). Catalysed by UDP-N-acetyl-D-glucosamine/UDP-N-acetyl-D-galactosamine dehydrogenase: C7S18_23120.
2. UDP-N-acetyl-2-amino-2-deoxy-D-glucuronate <=> UDP-N-acetyl-D-galactosaminuronic acid. Reaction R08706. No gene is listed for this step.
3. From the substrate of step 1: UDP-N-acetyl-alpha-D-glucosamine => UDP-N-acetyl-D-galactosamine. Reaction R00418. No gene is listed for this step.
4. UDP-N-acetyl-D-galactosamine => UDP-N-acetyl-D-galactosaminuronic acid. UDP-N-acetyl-D-galactosamine + 2 NAD+ + H2O <=> UDP-N-acetyl-D-galactosaminuronic acid + 2 NADH + 2 H+ (R06894, EC 1.1.1.-). Catalysed by UDP-N-acetyl-D-glucosamine/UDP-N-acetyl-D-galactosamine dehydrogenase: C7S18_23120.

## Further reactions
  UDP-glucose => UDP-glucuronate. UDP-glucose + H2O + 2 NAD+ <=> UDP-glucuronate + 2 NADH + 2 H+ (R00286, EC 1.1.1.22). Catalysed by UDPglucose 6-dehydrogenase: C7S18_09220.
  CDP-4-dehydro-6-deoxy-D-glucose => CDP-4-dehydro-3,6-dideoxy-D-glucose. CDP-4-dehydro-3,6-dideoxy-D-glucose + NAD+ + H2O <=> CDP-4-dehydro-6-deoxy-D-glucose + NADH + H+ (R03391, EC 1.17.1.1). Catalysed by CDP-4-dehydro-6-deoxyglucose reductase, E3: C7S18_21365.
  CDP-4-dehydro-6-deoxy-D-glucose => CDP-4-dehydro-3,6-dideoxy-D-glucose. CDP-4-dehydro-3,6-dideoxy-D-glucose + NADP+ + H2O <=> CDP-4-dehydro-6-deoxy-D-glucose + NADPH + H+ (R03392, EC 1.17.1.1). Catalysed by CDP-4-dehydro-6-deoxyglucose reductase, E3: C7S18_21365.
  D-Mannose 1-phosphate <=> GDP-mannose. GTP + D-Mannose 1-phosphate <=> Diphosphate + GDP-mannose (R00885, EC 2.7.7.13). Catalysed by mannose-1-phosphate guanylyltransferase / mannose-6-phosphate isomerase: C7S18_15445.
  D-Glucose 1-phosphate <=> UDP-glucose. UTP + D-Glucose 1-phosphate <=> Diphosphate + UDP-glucose (R00289, EC 2.7.7.9). Catalysed by UTP--glucose-1-phosphate uridylyltransferase: galU (C7S18_04915).
  N-Acetyl-alpha-D-glucosamine 1-phosphate => UDP-N-acetyl-alpha-D-glucosamine. UTP + N-Acetyl-alpha-D-glucosamine 1-phosphate <=> Diphosphate + UDP-N-acetyl-alpha-D-glucosamine (R00416, EC 2.7.7.23). Catalysed by bifunctional UDP-N-acetylglucosamine pyrophosphorylase / glucosamine-1-phosphate N-acetyltransferase: glmU (C7S18_05315).

## Other genes on the map
  C7S18_18695: NAD(P)-dependent oxidoreductase [K01784; EC 5.1.3.2]
  C7S18_00680: protein CapI [K08679; EC 5.1.3.6]

## Modules complete in this genome
  CMP-KDO biosynthesis, ribulose-5P => CMP-KDO (M00063)
  dTDP-L-Rha biosynthesis, Glc-1P => dTDP-L-Rha (M00793)
  GDP-L-Fuc biosynthesis, GDP-Man => GDP-L-Fuc (M01016)
